Organism: Vagococcus fluvialis bH819. Proteins placed by automatic annotation (unreviewed entries).

Sub-pathway: glycine from L-serine
Step 1 of 1: glycine hydroxymethyltransferase (EC 2.1.2.1). Genes: glyA (FM121_13645, A0A1X6WS95)
  (6R)-5,10-methylene-5,6,7,8-tetrahydrofolate + glycine + H2O = (6S)-5,6,7,8-tetrahydrofolate + L-serine [RHEA:15481]

Pathway: glycine biosynthesis (amino-acid biosynthesis) in Vagococcus fluvialis bH819.
